Acetyl-CoA biosynthesis in Bifidobacterium actinocoloniiforme DSM 22766

Class: Metabolic intermediate biosynthesis. Proteins placed by automatic annotation (unreviewed entries).

Sub-pathway: acetyl-CoA from acetate
Step 1 of 2: acetate kinase (EC 2.7.2.1). Genes: ackA (BACT_0603, A0A086Z052)
  acetate + ATP = acetyl phosphate + ADP [RHEA:11352]
